Proline degradation in Morococcus cerebrosus CIP 81.93

Genome GCF_022749515.1 (Betaproteobacteria); 2 of 2 orthologous groups present.

- AdhE, Succinate-semialdehyde dehydrogenase (COG1012; EC 1.2.1.16): MON37_RS00630 (WP_039406503.1, 871 aa), MON37_RS02560 (WP_039409404.1, 478 aa), MON37_RS04490 (WP_039405548.1, 447 aa), MON37_RS08600 (WP_009312407.1, 491 aa), MON37_RS10895 (WP_039406004.1, 480 aa)
  (1) succinate semialdehyde + NADP(+) + H2O = succinate + NADPH + 2 H(+). (2) succinate semialdehyde + NAD(+) + H2O = succinate + NADH + 2 H(+)
- PutA, Proline dehydrogenase (COG0506; EC 1.5.5.2): MON37_RS09655 (WP_039409648.1, 1201 aa)
  L-proline + a quinone = (S)-1-pyrroline-5-carboxylate + a quinol + H(+)
